# Rummeliibacillus sp. G93

Carbohydrate-active enzymes of this genome, by CAZy family (locus or protein name [GenBank protein]).
Taxonomy ID: 2939494
Lineage: cellular organisms; Bacteria; Bacillati; Bacillota; Bacilli; Caryophanales; Caryophanaceae; Rummeliibacillus; unclassified Rummeliibacillus
Glycoside Hydrolases (GH) in 12 proteins; GlycosylTransferases (GT) in 19 proteins; Polysaccharide Lyases (PL) in 2 proteins; Carbohydrate Esterases (CE) in 8 proteins; Carbohydrate-Binding Modules (CBM) in 9 proteins

GH13
  M2M59_03475 [UQW98079.1]
GH23
  M2M59_03565 [UQW98096.1]
GH25
  M2M59_10680 [UQW96453.1]
  M2M59_04110 [UQW98202.1]
  M2M59_09470 [UQW96242.1]
GH32
  M2M59_08980 [UQW96151.1]
GH73
  M2M59_01975 [UQW97797.1]
  M2M59_01970 [UQW97796.1]
GH73+CBM50
  M2M59_09095 [UQW96172.1]
GH126
  M2M59_02790 [UQW97952.1]
GT2
  M2M59_00950 [UQW97606.1]
  M2M59_01915 [UQW97785.1]
  M2M59_02805 [UQW97955.1]
GT4
  M2M59_02565 (PelF) [UQW97908.1]
  M2M59_01965 [UQW97795.1]
  M2M59_05945 (BshA) [UQW98550.1]
  M2M59_10715 [UQW96460.1]
GT26
  M2M59_02970 [UQW97984.1]
GT28
  M2M59_11170 [UQW96546.1]
  M2M59_09265 [UQW96204.1]
GT51
  M2M59_11030 [UQW96522.1]
  M2M59_01515 [UQW97709.1]
  M2M59_10040 [UQW96332.1]
  M2M59_11540 [UQW96596.1]
GT119
  M2M59_14425 (RodA) [UQW97094.1]
  M2M59_04620 (FtsW) [UQW98300.1]
  M2M59_04430 [UQW98264.1]
  M2M59_07080 [UQW98770.1]
GTnc
  M2M59_01165 [UQW97645.1]
PL9
  M2M59_08245 [UQW96012.1]
  M2M59_02585 (fragment) [UQW97912.1]
CE4
  M2M59_09180 (fragment) [UQW96188.1]
  M2M59_13560 [UQW96950.1]
  M2M59_01050 [UQW97623.1]
  M2M59_09185 (fragment) [UQW96189.1]
  M2M59_14880 [UQW97182.1]
  M2M59_11180 [UQW96548.1]
  M2M59_12865 [UQW96825.1]
CE9
  M2M59_06000 (NagA) [UQW98560.1]
CBM50
  M2M59_02905 [UQW97974.1]
  M2M59_10155 [UQW96355.1]
  M2M59_15980 [UQW97383.1]
  M2M59_04035 [UQW98187.1]
CBM50+CBM50
  M2M59_00865 [UQW97590.1]
CBM50+CBM50+CBM50+CBM50
  M2M59_02985 [UQW97987.1]
CBM50+CBM50+GH18
  M2M59_07500 [UQW98850.1]
CBM50+GH18
  M2M59_00085 [UQW97484.1]